CMP-3-deoxy-D-manno-octulosonate biosynthesis in Succinatimonas hippei YIT 12066

Class: Nucleotide-sugar biosynthesis. Proteins placed by automatic annotation (unreviewed entries).

Sub-pathway: CMP-3-deoxy-D-manno-octulosonate from 3-deoxy-D-manno-octulosonate and CTP
Step 1 of 1: 3-deoxy-manno-octulosonate cytidylyltransferase (EC 2.7.7.38). Genes: kdsB (HMPREF9444_01893, E8LMA8)
  3-deoxy-alpha-D-manno-oct-2-ulosonate + CTP = CMP-3-deoxy-beta-D-manno-octulosonate + diphosphate [RHEA:23448]
